A KEGG organism pathway
Organism: Pseudochrobactrum algeriensis (Prokaryotes > Bacteria > Alphaproteobacteria > Pseudochrobactrum)
Genes are placed on KEGG's reference pathway by orthology. The organism may not use every step.
Only part of this genome's gene assignments is listed here.

## Reactions
* GTP => 2,5-Diamino-6-(5-phospho-D-ribosylamino)pyrimidin-4(3H)-one. GTP + 4 H2O <=> Formate + 2,5-Diamino-6-(5-phospho-D-ribosylamino)pyrimidin-4(3H)-one + 2 Orthophosphate (R00425, EC 3.5.4.25). Catalysed by 3,4-dihydroxy 2-butanone 4-phosphate synthase / GTP cyclohydrolase II: ribB (KHQ08_05520).
* 2,5-Diamino-6-(5-phospho-D-ribosylamino)pyrimidin-4(3H)-one => 5-Amino-6-(5'-phosphoribosylamino)uracil. 2,5-Diamino-6-(5-phospho-D-ribosylamino)pyrimidin-4(3H)-one + H2O <=> 5-Amino-6-(5'-phosphoribosylamino)uracil + Ammonia (R03459, EC 3.5.4.26). Catalysed by diaminohydroxyphosphoribosylaminopyrimidine deaminase / 5-amino-6-(5-phosphoribosylamino)uracil reductase: ribD (KHQ08_07355).
* 5-Amino-6-(5'-phosphoribosylamino)uracil => 5-Amino-6-(5'-phospho-D-ribitylamino)uracil. 5-Amino-6-(5'-phospho-D-ribitylamino)uracil + NADP+ <=> 5-Amino-6-(5'-phosphoribosylamino)uracil + NADPH + H+ (R03458, EC 1.1.1.193). Catalysed by diaminohydroxyphosphoribosylaminopyrimidine deaminase / 5-amino-6-(5-phosphoribosylamino)uracil reductase: ribD.
* D-Ribulose 5-phosphate => L-3,4-Dihydroxybutan-2-one 4-phosphate. D-Ribulose 5-phosphate <=> L-3,4-Dihydroxybutan-2-one 4-phosphate + Formate (R07281, EC 4.1.99.12). Catalysed by 3,4-dihydroxy 2-butanone 4-phosphate synthase / GTP cyclohydrolase II: ribB.
* Riboflavin => FMN. ATP + Riboflavin <=> ADP + FMN (R00549, EC 2.7.1.26). Catalysed by riboflavin kinase / FMN adenylyltransferase: KHQ08_05110.
* FMN => FAD. ATP + FMN <=> Diphosphate + FAD (R00161, EC 2.7.7.2). Catalysed by riboflavin kinase / FMN adenylyltransferase: KHQ08_05110.
* Prenol => Dimethylallyl phosphate. Prenol + ATP <=> Dimethylallyl phosphate + ADP (R12897, EC 2.7.1.-). Catalysed by hydroxyethylthiazole kinase: thiM (KHQ08_00450).

The pathway described above: Riboflavin metabolism - Pseudochrobactrum algeriensis
KEGG pathway pscq00740
Class: Metabolism > Metabolism of cofactors and vitamins
